N(7)-methylguanine-tRNA biosynthesis in Cohnella nanjingensis

Class: tRNA modification. Proteins placed by automatic annotation (unreviewed entries).

Member: tRNA (guanine(46)-N(7))-methyltransferase (EC 2.1.1.33). Genes: trmB (H7C19_03860, A0A7X0VDC6)
  guanosine(46) in tRNA + S-adenosyl-L-methionine = N(7)-methylguanosine(46) in tRNA + S-adenosyl-L-homocysteine [RHEA:42708]
